# RNA processing > mRNA sequestration > mRNA endoribonuclease (G3BP)

Organism: Lolium perenne
Source: MapMan bin assignment (PLAZA 5.0)

Genes assigned to this bin (7):
V3.Lp_chr4_0G17642, V3.Lp_chr4_0G3708, V3.Lp_chr3_0G22832, V3.Lp_chr2_0G5486, V3.Lp_chr2_0G14364, V3.Lp_chr7_0.1G10604, V3.Lp_chr7_0.1G4844

Identifier: 16.8.1
Parent bin: RNA processing > mRNA sequestration
